Organism: Sorghum bicolor
Source: SorghumBicolorCyc table of 20230103 (computationally predicted pathway/genome database)

Steps:
1. dioxygen + H2O + putrescine => ammonium + hydrogen peroxide + 4-aminobutanal (EC 1.4.3.10)
   enzyme: putrescine oxidase, encoded by Sobic.004G243400, Sobic.002G347300
2. 4-aminobutanal <=> 1-pyrroline + H2O (EC 2.6.1.82; spontaneous)
3. 4-aminobutanal + NAD+ + H2O => 4-aminobutanoate + NADH + 2 H+ (EC 1.2.1.19)
   no enzyme is linked to this step in the database
   follows step 1

Genes (2): Sobic.004G243400, Sobic.002G347300

This is the pathway putrescine degradation IV

Identifier: PWY-2
Pathway class: Putrescine Degradation
Evidence in the reference record: experimental
References: PMID 9681017

Summary (from the reference record of this pathway):
General Backround Polyamines (the most common of which are putrescine, spermidine and spermine), a group of positively charged small molecules present in virtually in all living organisms, have been implicated in many biological processes, including binding to nucleic acids, stabilizing membranes, and stimulating several enzymes [PMID 3157043, 4873311, 1409623, 2185470]. Although polyamines are clearly necessary for optimal cell growth, a surplus of polyamines can cause inhibition of growth and protein synthesis [PMID 8223591], and thus a balance is desired between the production and breakdown of polyamines About This Pathway The unique feature of this pathway is the enzyme catalyzing the first step, a H2O2-generating copper-containing amine oxidase that acts upon putrescine.
